Purine nucleoside salvage in Brettanomyces nanus

Class: Purine metabolism. Proteins placed by automatic annotation (unreviewed entries).

Member: purine-nucleoside phosphorylase (EC 2.4.2.1). Genes: FOA43_001833 (A0A875S0S0)
  a purine D-ribonucleoside + phosphate = a purine nucleobase + alpha-D-ribose 1-phosphate [RHEA:19805]
